AMP biosynthesis via de novo pathway in Seleniivibrio woodruffii

Class: Purine metabolism. Proteins placed by automatic annotation (unreviewed entries).

Sub-pathway: AMP from IMP
Step 1 of 2: adenylosuccinate synthase (EC 6.3.4.4). Genes: purA (C8D98_0638, A0A4R1KC15)
  IMP + L-aspartate + GTP = N(6)-(1,2-dicarboxyethyl)-AMP + GDP + phosphate + 2 H(+) [RHEA:15753]
Step 2 of 2: adenylosuccinate lyase (EC 4.3.2.2). Genes: C8D98_1621 (A0A4R1K8R8)
  (2S)-2-[5-amino-1-(5-phospho-beta-D-ribosyl)imidazole-4-carboxamido]succinate = 5-amino-1-(5-phospho-beta-D-ribosyl)imidazole-4-carboxamide + fumarate [RHEA:23920]
  N(6)-(1,2-dicarboxyethyl)-AMP = fumarate + AMP [RHEA:16853]
